A KEGG organism pathway
Organism: Flavobacterium humidisoli (Prokaryotes > Bacteria > Bacteroidota > Flavobacterium)
Projected from a reference pathway through KEGG orthologs, so not all of it need apply to this organism.

[Reaction sequence 1]
1) Pyruvate + Thiamin diphosphate => 2-(alpha-Hydroxyethyl)thiamine diphosphate. Pyruvate + Thiamin diphosphate <=> 2-(alpha-Hydroxyethyl)thiamine diphosphate + CO2 (R00014, EC 1.2.4.1). Catalysed by pyruvate dehydrogenase E1 component subunit alpha: pdhA (M0M44_07980); pyruvate dehydrogenase E1 component subunit beta: M0M44_07605.
2) 2-(alpha-Hydroxyethyl)thiamine diphosphate + Enzyme N6-(lipoyl)lysine <=> [Dihydrolipoyllysine-residue acetyltransferase] S-acetyldihydrolipoyllysine + Thiamin diphosphate (R03270, EC 1.2.4.1). Catalysed by pyruvate dehydrogenase E1 component subunit alpha: pdhA; pyruvate dehydrogenase E1 component subunit beta: M0M44_07605.
3) [Dihydrolipoyllysine-residue acetyltransferase] S-acetyldihydrolipoyllysine => Acetyl-CoA + Enzyme N6-(dihydrolipoyl)lysine. Acetyl-CoA + Enzyme N6-(dihydrolipoyl)lysine <=> CoA + [Dihydrolipoyllysine-residue acetyltransferase] S-acetyldihydrolipoyllysine (R02569, EC 2.3.1.12). Catalysed by pyruvate dehydrogenase E2 component (dihydrolipoyllysine-residue acetyltransferase): M0M44_07975.
- Alternative to steps 1-3: Pyruvate => Acetyl-CoA. Pyruvate + CoA + NAD+ <=> Acetyl-CoA + CO2 + NADH + H+ (R00209, EC 1.2.1.104). Catalysed by pyruvate dehydrogenase E1 component subunit alpha: pdhA; pyruvate dehydrogenase E1 component subunit beta: M0M44_07605; dihydrolipoyl dehydrogenase: lpdA (M0M44_12180), lpdA (M0M44_21715); pyruvate dehydrogenase E2 component (dihydrolipoyllysine-residue acetyltransferase): M0M44_07975.
4) Enzyme N6-(dihydrolipoyl)lysine <=> Enzyme N6-(lipoyl)lysine. Enzyme N6-(dihydrolipoyl)lysine + NAD+ <=> Enzyme N6-(lipoyl)lysine + NADH + H+ (R07618, EC 1.8.1.4). Catalysed by dihydrolipoyl dehydrogenase: lpdA.

[Reaction sequence 2]
1) Octanoyl-[acp] => [Lipoyl-carrier protein E2]-N6-octanoyl-L-lysine. Octanoyl-[acp] + Lipoyl-carrier protein E2 <=> [Lipoyl-carrier protein E2]-N6-octanoyl-L-lysine + Acyl-carrier protein (R12427, EC 2.3.1.181). Catalysed by lipoyl(octanoyl) transferase: lipB (M0M44_09985).
2) [Lipoyl-carrier protein E2]-N6-octanoyl-L-lysine => Enzyme N6-(dihydrolipoyl)lysine. [Lipoyl-carrier protein E2]-N6-octanoyl-L-lysine + [Fe-S] cluster scaffold protein carrying a [4Fe-4S]2+ cluster + 2 S-Adenosyl-L-methionine + 2 Reduced [2Fe-2S] ferredoxin + 8 H+ <=> Enzyme N6-(dihydrolipoyl)lysine + [Fe-S] cluster scaffold protein + 2 Hydrogen sulfide + 4 Fe2+ + 2 L-Methionine + 2 5'-Deoxyadenosine + 2 Oxidized [2Fe-2S] ferredoxin (R12423, EC 2.8.1.8). Catalysed by lipoyl synthase: lipA (M0M44_01130).
3) From the substrate of step 1: Octanoyl-[acp] => [Glycine cleavage system H]-N6-octanoyl-L-lysine. Octanoyl-[acp] + Glycine cleavage system H <=> [Glycine cleavage system H]-N6-octanoyl-L-lysine + Acyl-carrier protein (R12428, EC 2.3.1.181). Catalysed by lipoyl(octanoyl) transferase: lipB.
4) [Glycine cleavage system H]-N6-octanoyl-L-lysine => Dihydrolipoylprotein. [Glycine cleavage system H]-N6-octanoyl-L-lysine + [Fe-S] cluster scaffold protein carrying a [4Fe-4S]2+ cluster + 2 S-Adenosyl-L-methionine + 2 Reduced [2Fe-2S] ferredoxin + 8 H+ <=> Dihydrolipoylprotein + [Fe-S] cluster scaffold protein + 2 Hydrogen sulfide + 4 Fe2+ + 2 L-Methionine + 2 5'-Deoxyadenosine + 2 Oxidized [2Fe-2S] ferredoxin (R12424, EC 2.8.1.8). Catalysed by lipoyl synthase: lipA.

[Reaction sequence 3]
1) Glycine + Lipoylprotein <=> [Protein]-S8-aminomethyldihydrolipoyllysine + CO2 (R03425, EC 1.4.4.2). Catalysed by glycine cleavage system P protein (glycine dehydrogenase): gcvP (M0M44_02170).
2) [Protein]-S8-aminomethyldihydrolipoyllysine + Tetrahydrofolate <=> Dihydrolipoylprotein + 5,10-Methylenetetrahydrofolate + Ammonia (R04125, EC 2.1.2.10). Catalysed by glycine cleavage system T protein (aminomethyltransferase): gcvT (M0M44_14340).
3) Dihydrolipoylprotein <=> Lipoylprotein. Dihydrolipoylprotein + NAD+ <=> Lipoylprotein + NADH + H+ (R03815, EC 1.8.1.4). Catalysed by dihydrolipoyl dehydrogenase: lpdA.
4) From the substrate of step 2: Glycine + Tetrahydrofolate => Ammonia + 5,10-Methylenetetrahydrofolate. Glycine + Tetrahydrofolate + NAD+ <=> 5,10-Methylenetetrahydrofolate + Ammonia + CO2 + NADH + H+ (R01221, EC 1.4.1.27). Catalysed by glycine cleavage system P protein (glycine dehydrogenase): gcvP; dihydrolipoyl dehydrogenase: lpdA; glycine cleavage system T protein (aminomethyltransferase): gcvT; glycine cleavage system H protein: gcvH (M0M44_08535).

[Further reactions]
- 2-Oxoglutarate + Thiamin diphosphate => 3-Carboxy-1-hydroxypropyl-ThPP. 2-Oxoglutarate + Thiamin diphosphate <=> 3-Carboxy-1-hydroxypropyl-ThPP + CO2 (R00621, EC 1.2.4.2). Catalysed by 2-oxoglutarate dehydrogenase E1 component: M0M44_06475.
- 3-Carboxy-1-hydroxypropyl-ThPP + Enzyme N6-(lipoyl)lysine <=> [Dihydrolipoyllysine-residue succinyltransferase] S-succinyldihydrolipoyllysine + Thiamin diphosphate (R03316, EC 1.2.4.2). Catalysed by 2-oxoglutarate dehydrogenase E1 component: M0M44_06475.
- Links Thiamin diphosphate + 3-Methyl-2-oxobutanoic acid and 2-Methyl-1-hydroxypropyl-ThPP. 3-Methyl-2-oxobutanoic acid + Thiamin diphosphate <=> 2-Methyl-1-hydroxypropyl-ThPP + CO2 (R07599, EC 1.2.4.4). Catalysed by 2-oxoisovalerate dehydrogenase E1 component: M0M44_17405.
- Links 2-Methyl-1-hydroxypropyl-ThPP + Enzyme N6-(lipoyl)lysine and Thiamin diphosphate + [Dihydrolipoyllysine-residue (2-methylpropanoyl)transferase] S-(2-methylpropanoyl)dihydrolipoyllysine. 2-Methyl-1-hydroxypropyl-ThPP + Enzyme N6-(lipoyl)lysine <=> [Dihydrolipoyllysine-residue (2-methylpropanoyl)transferase] S-(2-methylpropanoyl)dihydrolipoyllysine + Thiamin diphosphate (R07600, EC 1.2.4.4). Catalysed by 2-oxoisovalerate dehydrogenase E1 component: M0M44_17405.
- Links Thiamin diphosphate + 4-Methyl-2-oxopentanoate and 3-Methyl-1-hydroxybutyl-ThPP. 4-Methyl-2-oxopentanoate + Thiamin diphosphate <=> 3-Methyl-1-hydroxybutyl-ThPP + CO2 (R07601, EC 1.2.4.4). Catalysed by 2-oxoisovalerate dehydrogenase E1 component: M0M44_17405.
- Links 3-Methyl-1-hydroxybutyl-ThPP + Enzyme N6-(lipoyl)lysine and Thiamin diphosphate + [Dihydrolipoyllysine-residue (2-methylpropanoyl)transferase] S-(3-methylbutanoyl)dihydrolipoyllysine. 3-Methyl-1-hydroxybutyl-ThPP + Enzyme N6-(lipoyl)lysine <=> [Dihydrolipoyllysine-residue (2-methylpropanoyl)transferase] S-(3-methylbutanoyl)dihydrolipoyllysine + Thiamin diphosphate (R07602, EC 1.2.4.4). Catalysed by 2-oxoisovalerate dehydrogenase E1 component: M0M44_17405.
- Links Thiamin diphosphate + (S)-3-Methyl-2-oxopentanoic acid and 2-Methyl-1-hydroxybutyl-ThPP. (S)-3-Methyl-2-oxopentanoic acid + Thiamin diphosphate <=> 2-Methyl-1-hydroxybutyl-ThPP + CO2 (R07603, EC 1.2.4.4). Catalysed by 2-oxoisovalerate dehydrogenase E1 component: M0M44_17405.
- Links 2-Methyl-1-hydroxybutyl-ThPP + Enzyme N6-(lipoyl)lysine and Thiamin diphosphate + [Dihydrolipoyllysine-residue (2-methylpropanoyl)transferase] S-(2-methylbutanoyl)dihydrolipoyllysine. 2-Methyl-1-hydroxybutyl-ThPP + Enzyme N6-(lipoyl)lysine <=> [Dihydrolipoyllysine-residue (2-methylpropanoyl)transferase] S-(2-methylbutanoyl)dihydrolipoyllysine + Thiamin diphosphate (R07604, EC 1.2.4.4). Catalysed by 2-oxoisovalerate dehydrogenase E1 component: M0M44_17405.
- [Dihydrolipoyllysine-residue succinyltransferase] S-glutaryldihydrolipoyllysine => Enzyme N6-(dihydrolipoyl)lysine + Glutaryl-CoA. Glutaryl-CoA + Enzyme N6-(dihydrolipoyl)lysine <=> CoA + [Dihydrolipoyllysine-residue succinyltransferase] S-glutaryldihydrolipoyllysine (R02571, EC 2.3.1.61). Catalysed by 2-oxoglutarate dehydrogenase E2 component (dihydrolipoamide succinyltransferase): odhB (M0M44_06465), M0M44_23405.
- [Dihydrolipoyllysine-residue succinyltransferase] S-succinyldihydrolipoyllysine => Succinyl-CoA + Enzyme N6-(dihydrolipoyl)lysine. Succinyl-CoA + Enzyme N6-(dihydrolipoyl)lysine <=> CoA + [Dihydrolipoyllysine-residue succinyltransferase] S-succinyldihydrolipoyllysine (R02570, EC 2.3.1.61). Catalysed by 2-oxoglutarate dehydrogenase E2 component (dihydrolipoamide succinyltransferase): odhB, M0M44_23405.

This pathway is Lipoic acid metabolism - Flavobacterium humidisoli.
KEGG pathway fhu00785
Class: Metabolism > Metabolism of cofactors and vitamins

[Modules complete in this genome]
- Glycine cleavage system (M00621)
- Pyruvate oxidation, pyruvate => acetyl-CoA (M00307)
- Lipoic acid biosynthesis, plants and bacteria, octanoyl-ACP => dihydrolipoyl-E2/H (M00881)
